UDP-N-acetyl-alpha-D-glucosamine biosynthesis in Chlamydomonas eustigma

Class: Nucleotide-sugar biosynthesis. Proteins placed by automatic annotation (unreviewed entries).

Sub-pathway: N-acetyl-alpha-D-glucosamine 1-phosphate from alpha-D-glucosamine 6-phosphate (route I)
Step 1 of 2: glucosamine-phosphate N-acetyltransferase (EC 2.3.1.4). Genes: CEUSTIGMA_g7847.t1 (A0A250XBF2)
  D-glucosamine 6-phosphate + acetyl-CoA = N-acetyl-D-glucosamine 6-phosphate + CoA + H(+) [RHEA:10292]
Step 2 of 2: phosphoacetylglucosamine mutase (EC 5.4.2.3). Genes: CEUSTIGMA_g5108.t1 (A0A250X3M0)
  N-acetyl-alpha-D-glucosamine 1-phosphate = N-acetyl-D-glucosamine 6-phosphate [RHEA:23804]

Not placed at a step:
Other members. Genes: CEUSTIGMA_g1087.t1 (A0A250WSE2), CEUSTIGMA_g14037.t1 (A0A250XUH6)
